Pathway: O-Antigen nucleotide sugar biosynthesis - Haloferax larsenii
KEGG pathway hls00541
Organism: Haloferax larsenii (Prokaryotes > Archaea > Methanobacteriota > Haloferax)
The steps and any description are KEGG's general ones. This genome's genes are matched to them by orthology.
Class: Metabolism > Glycan biosynthesis and metabolism

UDP-ManNAcA biosynthesis, UDP-GlcNAc => UDP-ManNAcA (module M01014, complete in this genome)
1) UDP-N-acetyl-alpha-D-glucosamine <=> UDP-N-acetyl-D-mannosamine (R00420, EC 5.1.3.14). Catalysed by UDP-N-acetylglucosamine 2-epimerase (non-hydrolysing): wecB (KU306_17565).
2) UDP-N-acetyl-D-mannosamine => UDP-N-acetyl-D-mannosaminouronate. UDP-N-acetyl-D-mannosamine + 2 NAD+ + H2O <=> UDP-N-acetyl-D-mannosaminouronate + 2 NADH + 2 H+ (R03317, EC 1.1.1.336). Catalysed by UDP-N-acetyl-D-mannosaminuronic acid dehydrogenase: KU306_17570.

UDP-GalNAcA biosynthesis, UDP-GlcNAc => UDP-GalNAcA (module M01036, partly present)
1) UDP-N-acetyl-alpha-D-glucosamine => UDP-N-acetyl-2-amino-2-deoxy-D-glucuronate. UDP-N-acetyl-alpha-D-glucosamine + 2 NAD+ + H2O <=> UDP-N-acetyl-2-amino-2-deoxy-D-glucuronate + 2 NADH + 2 H+ (R00421, EC 1.1.1.136). Catalysed by UDP-N-acetyl-D-glucosamine/UDP-N-acetyl-D-galactosamine dehydrogenase: KU306_15935.
2) UDP-N-acetyl-2-amino-2-deoxy-D-glucuronate <=> UDP-N-acetyl-D-galactosaminuronic acid. Reaction R08706. No gene is listed for this step.
3) From the substrate of step 1: UDP-N-acetyl-alpha-D-glucosamine => UDP-N-acetyl-D-galactosamine. Reaction R00418. No gene is listed for this step.
4) UDP-N-acetyl-D-galactosamine => UDP-N-acetyl-D-galactosaminuronic acid. UDP-N-acetyl-D-galactosamine + 2 NAD+ + H2O <=> UDP-N-acetyl-D-galactosaminuronic acid + 2 NADH + 2 H+ (R06894, EC 1.1.1.-). Catalysed by UDP-N-acetyl-D-glucosamine/UDP-N-acetyl-D-galactosamine dehydrogenase: KU306_15935.

Further reactions
UDP-glucose => UDP-glucuronate. UDP-glucose + H2O + 2 NAD+ <=> UDP-glucuronate + 2 NADH + 2 H+ (R00286, EC 1.1.1.22). Catalysed by UDPglucose 6-dehydrogenase: KU306_12735.
D-Glucose 1-phosphate => dTDP-glucose. dTTP + D-Glucose 1-phosphate <=> Diphosphate + dTDP-glucose (R02328, EC 2.7.7.24). Catalysed by glucose-1-phosphate thymidylyltransferase: KU306_10050, KU306_12715, KU306_12790, KU306_17545, KU306_17580; UDP-N-acetylglucosamine diphosphorylase / glucose-1-phosphate thymidylyltransferase / UDP-N-acetylgalactosamine diphosphorylase / glucosamine-1-phosphate N-acetyltransferase / galactosamine-1-phosphate N-acetyltransferase: KU306_15965, KU306_17485.
N,N'-Diacetyllegionaminate => CMP-N,N'-diacetyllegionaminate. CTP + N,N'-Diacetyllegionaminate <=> CMP-N,N'-diacetyllegionaminate + Diphosphate (R10182, EC 2.7.7.82). Catalysed by CMP-N,N'-diacetyllegionaminic acid synthase: KU306_12650.
D-Mannose 1-phosphate <=> GDP-mannose. GTP + D-Mannose 1-phosphate <=> Diphosphate + GDP-mannose (R00885, EC 2.7.7.13). Catalysed by mannose-1-phosphate guanylyltransferase: KU306_06165.
N-Acetyl-alpha-D-glucosamine 1-phosphate => UDP-N-acetyl-alpha-D-glucosamine. UTP + N-Acetyl-alpha-D-glucosamine 1-phosphate <=> Diphosphate + UDP-N-acetyl-alpha-D-glucosamine (R00416, EC 2.7.7.23). Catalysed by UDP-N-acetylglucosamine diphosphorylase / glucose-1-phosphate thymidylyltransferase / UDP-N-acetylgalactosamine diphosphorylase / glucosamine-1-phosphate N-acetyltransferase / galactosamine-1-phosphate N-acetyltransferase: KU306_15965, KU306_17485.

Modules complete in this genome
UDP-ManNAcA biosynthesis, UDP-GlcNAc => UDP-ManNAcA (M01014)
